# Glutathione metabolism - Erwinia rhapontici
KEGG pathway erp00480
Organism: Erwinia rhapontici (Prokaryotes > Bacteria > Enterobacteria > Erwinia)
Derived from the reference map by orthology, which does not show that the pathway is active here.
Class: Metabolism > Metabolism of other amino acids

## Glutathione biosynthesis, glutamate => glutathione (module M00118, complete in this genome)
1. L-Glutamate => gamma-L-Glutamyl-L-cysteine. ATP + L-Glutamate + L-Cysteine <=> ADP + Orthophosphate + gamma-L-Glutamyl-L-cysteine (R00894, EC 6.3.2.2). Catalysed by glutamate---cysteine ligase: gshA (LJN55_17890).
2. gamma-L-Glutamyl-L-cysteine => Glutathione. ATP + gamma-L-Glutamyl-L-cysteine + Glycine <=> ADP + Orthophosphate + Glutathione (R00497, EC 6.3.2.3). Catalysed by glutathione synthase: gshB (LJN55_04225).

## Further reactions
- 5-Oxoproline => L-Glutamate. ATP + 5-Oxoproline + 2 H2O <=> ADP + Orthophosphate + L-Glutamate (R00251, EC 3.5.2.9). Catalysed by 5-oxoprolinase (ATP-hydrolysing) subunit B: pxpB (LJN55_06335); 5-oxoprolinase (ATP-hydrolysing) subunit C: LJN55_06340.
- NADPH + Glutathione disulfide => NADP+ + Glutathione. 2 Glutathione + NADP+ <=> Glutathione disulfide + NADPH + H+ (R00115, EC 1.8.1.7). Catalysed by glutathione reductase (NADPH): gorA (LJN55_01155), gorA (LJN55_14040).
- Glutathione => Glutathione disulfide. Hydrogen peroxide + 2 Glutathione <=> Glutathione disulfide + 2 H2O (R00274, EC 1.11.1.9). Catalysed by glutathione peroxidase: LJN55_10395, LJN55_14640.
- Glutathione => Cys-Gly + L-Glutamate. Glutathione + H2O <=> Cys-Gly + L-Glutamate (R00494, EC 3.4.19.13). Catalysed by gamma-glutamyltranspeptidase / glutathione hydrolase: ggt (LJN55_01580).
- Cys-Gly => Glycine + L-Cysteine. Cys-Gly + H2O <=> L-Cysteine + Glycine (R00899, EC 3.4.11.1, 3.4.11.2, 3.4.11.23, 3.4.13.-). Catalysed by leucyl aminopeptidase: pepA (LJN55_02880); aminopeptidase N: pepN (LJN55_07605); dipeptidase D: pepD (LJN55_04545); PepB aminopeptidase: pepB (LJN55_17340).
- Glutathione + L-Amino acid => (5-L-Glutamyl)-L-amino acid + Cys-Gly. Glutathione + L-Amino acid <=> Cys-Gly + (5-L-Glutamyl)-L-amino acid (R01262, EC 2.3.2.2). Catalysed by gamma-glutamyltranspeptidase / glutathione hydrolase: ggt.
- RX + Glutathione => R-S-Glutathione. RX + Glutathione <=> Halide + R-S-Glutathione (R03522, EC 2.5.1.18). Catalysed by glutathione S-transferase: gstA (LJN55_10675), LJN55_10685, yfcF (LJN55_16070), LJN55_21285, gstA (LJN55_21335), LJN55_22485.
- R-S-Glutathione => R-S-Cysteinylglycine + L-Glutamate. R-S-Glutathione + H2O <=> R-S-Cysteinylglycine + L-Glutamate (R03916, EC 2.3.2.2). Catalysed by gamma-glutamyltranspeptidase / glutathione hydrolase: ggt.
- R-S-Cysteinylglycine => S-Substituted L-cysteine + Glycine. R-S-Cysteinylglycine + H2O <=> S-Substituted L-cysteine + Glycine (R04951, EC 3.4.11.1, 3.4.11.2, 3.4.11.23, 3.4.13.-). Catalysed by leucyl aminopeptidase: pepA; aminopeptidase N: pepN; dipeptidase D: pepD; PepB aminopeptidase: pepB.
- Glutathione <=> Cys-Gly + 5-Oxoproline (R11861, EC 4.3.2.7). Catalysed by glutathione-specific gamma-glutamylcyclotransferase: LJN55_10120.
- Glutathione => Glutathione disulfide. 2 Glutathione + ROOH <=> Glutathione disulfide + H2O + ROH (R12578, EC 1.11.1.27). Catalysed by glutathione-dependent peroxiredoxin: LJN55_22325.
- NADP+ => NADPH. Isocitrate + NADP+ <=> 2-Oxoglutarate + CO2 + NADPH + H+ (R00267, EC 1.1.1.42). Catalysed by isocitrate dehydrogenase: icd (LJN55_09665).
- NADP+ => NADPH. 6-Phospho-D-gluconate + NADP+ <=> D-Ribulose 5-phosphate + CO2 + NADPH + H+ (R01528, EC 1.1.1.44). Catalysed by 6-phosphogluconate dehydrogenase: gndA (LJN55_15130).
- NADP+ => NADPH. beta-D-Glucose 6-phosphate + NADP+ <=> D-Glucono-1,5-lactone 6-phosphate + NADPH + H+ (R02736, EC 1.1.1.363, 1.1.1.49). Catalysed by glucose-6-phosphate 1-dehydrogenase: zwf (LJN55_13315).
- Putrescine => Spermidine. S-Adenosylmethioninamine + Putrescine <=> 5'-Methylthioadenosine + Spermidine (R01920, EC 2.5.1.16). Catalysed by spermidine synthase: speE (LJN55_19070).
- Cadaverine => Aminopropylcadaverine. S-Adenosylmethioninamine + Cadaverine <=> 5'-Methylthioadenosine + Aminopropylcadaverine (R08359, EC 2.5.1.16). Catalysed by spermidine synthase: speE.

## Modules complete in this genome
- Glutathione biosynthesis, glutamate => glutathione (M00118)
